Lipoprotein biosynthesis (signal peptide cleavage) in Anoxybacter fermentans

Class: Protein modification. Proteins placed by automatic annotation (unreviewed entries).

Other members. Genes: lspA (BBF96_06150, A0A3Q9HRP2)
